D-Amino acid metabolism - Alcaligenes ammonioxydans
KEGG pathway aamm00470
Organism: Alcaligenes ammonioxydans (Prokaryotes > Bacteria > Betaproteobacteria > Alcaligenes)
Derived from the reference map by orthology, which does not show that the pathway is active here.
Class: Metabolism > Metabolism of other amino acids

[Reactions]
* D-Arginine => 5-Guanidino-2-oxopentanoate. D-Arginine + Acceptor + H2O <=> 5-Guanidino-2-oxopentanoate + Ammonia + Reduced acceptor (R11018, EC 1.4.99.6). Catalysed by D-arginine dehydrogenase: FE795_08385.
* D-Ornithine <=> 5-Amino-2-oxopentanoic acid. D-Ornithine + 2-Oxo acid <=> 5-Amino-2-oxopentanoic acid + D-Amino acid (R02459, EC 2.6.1.21). Catalysed by D-alanine transaminase: FE795_01165.
* D-Arginine <=> 5-Guanidino-2-oxopentanoate. D-Arginine + 2-Oxo acid <=> 5-Guanidino-2-oxopentanoate + D-Amino acid (R02924, EC 2.6.1.21). Catalysed by D-alanine transaminase: FE795_01165.
* L-Alanine <=> D-Alanine (R00401, EC 5.1.1.1). Catalysed by alanine racemase: alr (FE795_05430).
* D-Alanine <=> Pyruvate. D-Alanine + 2-Oxoglutarate <=> Pyruvate + D-Glutamate (R01148, EC 2.6.1.21). Catalysed by D-alanine transaminase: FE795_01165.
* D-Alanine => D-Alanyl-D-alanine. ATP + 2 D-Alanine <=> ADP + Orthophosphate + D-Alanyl-D-alanine (R01150, EC 6.3.2.4). Catalysed by D-alanine-D-alanine ligase: FE795_03690.
* D-Alanine <=> Pyruvate. D-Amino acid + Pyruvate <=> 2-Oxo acid + D-Alanine (R01344, EC 2.6.1.21). Catalysed by D-alanine transaminase: FE795_01165.
* D-Glutamate => UDP-N-acetylmuramoyl-L-alanyl-D-glutamate. ATP + UDP-N-acetylmuramoyl-L-alanine + D-Glutamate <=> ADP + Orthophosphate + UDP-N-acetylmuramoyl-L-alanyl-D-glutamate (R02783, EC 6.3.2.9). Catalysed by UDP-N-acetylmuramoylalanine--D-glutamate ligase: FE795_03670.
* L-Glutamate <=> D-Glutamate (R00260, EC 5.1.1.3). Catalysed by glutamate racemase: murI (FE795_13095).
* D-Phenylalanine => Phenylpyruvate. D-Phenylalanine + H2O + Quinone <=> Phenylpyruvate + Ammonia + Hydroquinone (R01374, EC 1.4.5.1). Catalysed by D-amino-acid dehydrogenase: FE795_00925, FE795_07585, FE795_10895, FE795_14590.
* D-Phenylalanine <=> Phenylpyruvate. D-Phenylalanine + 2-Oxoglutarate <=> Phenylpyruvate + D-Glutamate (R01582, EC 2.6.1.21). Catalysed by D-alanine transaminase: FE795_01165.
* LL-2,6-Diaminoheptanedioate <=> meso-2,6-Diaminoheptanedioate (R02735, EC 5.1.1.7). Catalysed by diaminopimelate epimerase: dapF (FE795_01920).
* meso-2,6-Diaminoheptanedioate => L-Lysine. meso-2,6-Diaminoheptanedioate <=> L-Lysine + CO2 (R00451, EC 4.1.1.20). Catalysed by diaminopimelate decarboxylase: lysA (FE795_16585).
* D-Lysine => 6-Amino-2-oxohexanoate. D-Lysine + 2-Oxo acid <=> 6-Amino-2-oxohexanoate + D-Amino acid (R02851, EC 2.6.1.21). Catalysed by D-alanine transaminase: FE795_01165.
